# Starch and sucrose metabolism - Providencia hangzhouensis
KEGG pathway phag00500
Organism: Providencia hangzhouensis (Prokaryotes > Bacteria > Enterobacteria > Providencia)
Genes are placed on KEGG's reference pathway by orthology. The organism may not use every step.
Class: Metabolism > Carbohydrate metabolism

## Reactions
D-Glucose 1-phosphate => UDP-glucose. UTP + D-Glucose 1-phosphate <=> Diphosphate + UDP-glucose (R00289, EC 2.7.7.9). Catalysed by UTP--glucose-1-phosphate uridylyltransferase: galU (PZ638_10195).
D-Glucose 1-phosphate <=> D-Glucose 6-phosphate (R08639, EC 5.4.2.2). Catalysed by phosphoglucomutase: pgm (PZ638_14290).
D-Glucose 6-phosphate <=> D-Fructose 6-phosphate (R00771, EC 5.3.1.9). Catalysed by glucose-6-phosphate isomerase: pgi (PZ638_01980).
alpha,alpha-Trehalose => alpha,alpha'-Trehalose 6-phosphate. alpha,alpha-Trehalose + Protein N(pi)-phospho-L-histidine <=> alpha,alpha'-Trehalose 6-phosphate + Protein histidine (R02780, EC 2.7.1.201). Catalysed by sugar PTS system EIIA component: crr (PZ638_07690).
Cellobiose => 6-Phospho-beta-D-glucosyl-(1,4)-D-glucose. Protein N(pi)-phospho-L-histidine + Cellobiose <=> Protein histidine + 6-Phospho-beta-D-glucosyl-(1,4)-D-glucose (R11172, EC 2.7.1.205). Catalysed by cellobiose PTS system EIIA component: chbA (PZ638_15810); cellobiose PTS system EIIB component: PZ638_15820; cellobiose PTS system EIIC component: chbC (PZ638_15815).
6-Phospho-beta-D-glucosyl-(1,4)-D-glucose => D-Glucose 6-phosphate + D-Glucose. 6-Phospho-beta-D-glucosyl-(1,4)-D-glucose + H2O <=> D-Glucose + D-Glucose 6-phosphate (R00839, EC 3.2.1.86). Catalysed by 6-phospho-beta-glucosidase: PZ638_15800; 6-phospho-beta-glucosidase: ascB (PZ638_01405).
Maltose => Maltose 6'-phosphate. Protein N(pi)-phospho-L-histidine + Maltose <=> Protein histidine + Maltose 6'-phosphate (R04111, EC 2.7.1.208). Catalysed by sugar PTS system EIIA component: crr; maltose/glucose PTS system EIICB component: PZ638_00585.
Sucrose => D-Glucose + D-Fructose. Sucrose + H2O <=> D-Fructose + D-Glucose (R00801, EC 3.2.1.26). Catalysed by beta-fructofuranosidase: PZ638_04900.
D-Fructose => D-Fructose 6-phosphate. ATP + D-Fructose <=> ADP + D-Fructose 6-phosphate (R00760, EC 2.7.1.4). Catalysed by fructokinase: mak (PZ638_03340), PZ638_04905.
Sucrose => Sucrose 6-phosphate. Sucrose + Protein N(pi)-phospho-L-histidine <=> Sucrose 6-phosphate + Protein histidine (R00811, EC 2.7.1.211). Catalysed by sucrose PTS system EIIBCA or EIIBC component: PZ638_14840.
Sucrose 6-phosphate => D-Fructose + D-Glucose 6-phosphate. Sucrose 6-phosphate + H2O <=> D-Fructose + D-Glucose 6-phosphate (R03921, EC 3.2.1.26). Catalysed by beta-fructofuranosidase: PZ638_04900.
